A KEGG organism pathway
Organism: Brochothrix thermosphacta (Prokaryotes > Bacteria > Bacilli > Brochothrix)
Derived from the reference map by orthology, which does not show that the pathway is active here.

## Interactions and regulation (reference wiring, genes placed by orthology)
* Key: -> activation, -| inhibition, => induced expression, =| repressed expression, --- binding, -+- dissociation, ..> indirect effect, -/- lost interaction, ... state change.
* ptsP -> CNY62_08910 [ptsH] (phosphorylation)
* CNY62_08910 [ptsH] -> CNY62_08975 [crr]; CNY62_04675 [nagE]; the complex of CNY62_00730 [malX] + CNY62_08975 [crr]; CNY62_06660 [scrA]/CNY62_08280 [scrA]; CNY62_08260 [bglF] group (CNY62_08260 [bglF], CNY62_04810 [bglF], CNY62_04780 [bglF], CNY62_04785 [bglF], CNY62_05190 [bglF], CNY62_00250 [bglF], CNY62_10675 [bglF]); the complex of CNY62_07265 [treB] + CNY62_08975 [crr]; the complex of celB group (celB, CNY62_04555 [celB], CNY62_03770 [celB], CNY62_08050 [celB]) + CNY62_03775 [celA]/CNY62_05180 [celA] + CNY62_03760 [celC]; CNY62_05750 [mtlA]; the complex of CNY62_04445 [manZ] + CNY62_04440 [manY]; the complex of CNY62_11055 [ulaA]/CNY62_11090 [ulaA] + CNY62_11080 [ulaC] + CNY62_11050 [ulaB]/CNY62_11085 [ulaB] (phosphorylation)
* CNY62_08975 [crr] is linked to D-Glucose 6-phosphate (relation type not given)
* The complex of CNY62_04445 [manZ] + CNY62_04440 [manY] is linked to D-Mannose 6-phosphate (relation type not given)
* CNY62_04675 [nagE] is linked to N-Acetyl-D-glucosamine 6-phosphate (relation type not given)
* The complex of CNY62_00730 [malX] + CNY62_08975 [crr] is linked to Maltose 6'-phosphate/D-Glucose 6-phosphate (relation type not given)
* CNY62_08260 [bglF] group is linked to Arbutin 6-phosphate/Salicin 6-phosphate (relation type not given)
* CNY62_06660 [scrA]/CNY62_08280 [scrA] is linked to Sucrose 6-phosphate (relation type not given)
* CNY62_08975 [crr] is linked to Arbutin 6-phosphate/Salicin 6-phosphate/6-Phospho-beta-D-glucosyl-(1,4)-D-glucose (relation type not given)
* CNY62_08975 [crr] is linked to N-Acetylmuramic acid 6-phosphate (relation type not given)
* The complex of CNY62_07265 [treB] + CNY62_08975 [crr] is linked to alpha,alpha'-Trehalose 6-phosphate (relation type not given)
* CNY62_05750 [mtlA] is linked to D-Mannitol 1-phosphate (relation type not given)
* The complex of CNY62_11055 [ulaA]/CNY62_11090 [ulaA] + CNY62_11080 [ulaC] + CNY62_11050 [ulaB]/CNY62_11085 [ulaB] is linked to L-Ascorbate 6-phosphate (relation type not given)
* The complex of celB group + CNY62_03775 [celA]/CNY62_05180 [celA] + CNY62_03760 [celC] is linked to N,N'-Diacetylchitobiose 6'-phosphate/6-Phospho-beta-D-glucosyl-(1,4)-D-glucose (relation type not given)
* CNY62_08910 [ptsH] -> CNY62_05545 [fruA] group (CNY62_05545 [fruA], CNY62_00365 [fruA], CNY62_05335 [fruA], CNY62_08395 [fruA], CNY62_00370 [fruAb], CNY62_05340 [fruAb], CNY62_00375 [fruB], CNY62_05345 [fruB]) (phosphorylation)
* D-Glucose is linked to CNY62_08975 [crr] (relation type not given)
* D-Mannose is linked to the complex of CNY62_04445 [manZ] + CNY62_04440 [manY] (relation type not given)
* pfkB is linked to beta-D-Fructose 1,6-bisphosphate (relation type not given)
* N-Acetyl-D-glucosamine is linked to CNY62_04675 [nagE] (relation type not given)
* Maltose/D-Glucose is linked to the complex of CNY62_00730 [malX] + CNY62_08975 [crr] (relation type not given)
* Sucrose is linked to CNY62_06660 [scrA]/CNY62_08280 [scrA] (relation type not given)
* Arbutin/Salicin is linked to CNY62_08260 [bglF] group (relation type not given)
* Arbutin/Salicin/Cellobiose is linked to CNY62_08975 [crr] (relation type not given)
* alpha,alpha-Trehalose is linked to the complex of CNY62_07265 [treB] + CNY62_08975 [crr] (relation type not given)
* N-Acetylmuramate is linked to CNY62_08975 [crr] (relation type not given)
* Mannitol is linked to CNY62_05750 [mtlA] (relation type not given)
* Ascorbate is linked to the complex of CNY62_11055 [ulaA]/CNY62_11090 [ulaA] + CNY62_11080 [ulaC] + CNY62_11050 [ulaB]/CNY62_11085 [ulaB] (relation type not given)
* Cellobiose/Chitobiose is linked to the complex of celB group + CNY62_03775 [celA]/CNY62_05180 [celA] + CNY62_03760 [celC] (relation type not given)

## Genes
* ptsP (CNY62_08915): phosphoenolpyruvate--protein phosphotransferase [K08483; EC 2.7.3.9]
* CNY62_08910: phosphocarrier protein HPr [K02784]
* CNY62_08975: PTS glucose transporter subunit IIA [K02777; EC 2.7.1.-]
* CNY62_04675: PTS mannose transporter subunit IIC [K02804; EC 2.7.1.193]
* CNY62_00730: PTS maltose transporter subunit IICB [K02791; EC 2.7.1.199, 2.7.1.208]
* CNY62_01090: PTS transporter subunit IICB [K20108; EC 2.7.1.208]
* CNY62_06660: permease [K02810; EC 2.7.1.211]
* CNY62_08280: PTS beta-glucoside transporter subunit EIIBCA [K02810; EC 2.7.1.211]
* CNY62_08260: PTS beta-glucoside transporter subunit EIIBCA [K02757; EC 2.7.1.-]
* CNY62_04810: PTS beta-glucoside transporter subunit EIIBCA [K02757; EC 2.7.1.-]
* CNY62_04780: PTS sugar transporter [K02757; EC 2.7.1.-]
* CNY62_04785: PTS beta-glucoside transporter subunit IIABC [K02757; EC 2.7.1.-]
* CNY62_05190: PTS beta-glucoside transporter subunit EIIBCA [K02757; EC 2.7.1.-]
* CNY62_00250: PTS beta-glucoside transporter subunit EIIBCA [K02757; EC 2.7.1.-]
* CNY62_10675: PTS beta-glucoside transporter subunit EIIBCA [K02757; EC 2.7.1.-]
* CNY62_07265: PTS trehalose transporter subunit IIBC [K02819; EC 2.7.1.201]
* CNY62_05750: hypothetical protein [K02800; EC 2.7.1.197]
* CNY62_03760: PTS lactose/cellobiose transporter subunit IIA [K02759; EC 2.7.1.196, 2.7.1.205]
* CNY62_03775: PTS sugar transporter subunit IIB [K02760; EC 2.7.1.196, 2.7.1.205]
* CNY62_05180: PTS sugar transporter subunit IIB [K02760; EC 2.7.1.196, 2.7.1.205]
* CNY62_04555: PTS lactose transporter subunit IIC [K02761]
* CNY62_03770: PTS cellobiose transporter subunit IIC [K02761]
* celB (CNY62_05170): PTS system, cellobiose-specific IIC component [K02761]
* CNY62_08050: PTS sugar transporter [K02761]
* CNY62_04440: PTS mannose/fructose/sorbose transporter subunit IIC [K02795]
* CNY62_04445: PTS mannose transporter subunit IID [K02796]
* CNY62_11080: transcriptional regulator [K02821; EC 2.7.1.194]
* CNY62_11050: PTS lactose transporter subunit IIB [K02822; EC 2.7.1.194]
* CNY62_11085: PTS maltose transporter subunit IIBC [K02822; EC 2.7.1.194]
* CNY62_11055: PTS ascorbate transporter subunit IIC [K03475]
* CNY62_11090: PTS ascorbate transporter subunit IIC [K03475]
* CNY62_05545: PTS fructose transporter subunit IIABC [K02770; EC 2.7.1.202]
* CNY62_00365: PTS mannose transporter subunit IIAB [K02770; EC 2.7.1.202]
* CNY62_05335: PTS fructose transporter subunit IIC [K02770; EC 2.7.1.202]
* CNY62_08395: PTS fructose transporter subunit IIC [K02770; EC 2.7.1.202]
* CNY62_00370: PTS fructose transporter subunit IIB [K02769; EC 2.7.1.202]
* CNY62_05340: PTS fructose transporter subunit IIB [K02769; EC 2.7.1.202]
* CNY62_00375: PTS mannose transporter subunit IIAB [K02768; EC 2.7.1.202]
* CNY62_05345: PTS mannose transporter subunit IIAB [K02768; EC 2.7.1.202]
* pfkB (CNY62_08390): 1-phosphofructokinase [K00882; EC 2.7.1.56]

Name of this pathway: Phosphotransferase system (PTS) - Brochothrix thermosphacta
KEGG pathway bths02060
Class: Environmental Information Processing > Membrane transport
